One carbon pool by folate in unclassified Clostridiales Family XIII. Incertae Sedis (metagenomic species pangenome msp_0793)
Subsystem of Gut microbiome atlas model msp_0793, a genome-scale metabolic model of unclassified Clostridiales Family XIII. Incertae Sedis (metagenomic species pangenome msp_0793). It holds 15 reactions.
The model file names no subsystems; reactions are grouped by the subsystem or pathway that their identifiers have in BiGG, VMH, KEGG or MetaCyc, so a group may be only a fragment of its pathway.

reaction | equation | compartment | EC | gene rule | PMID
5,6,7,8-Tetrahydrofolate:NAD+ oxidoreductase | NADH + H+ + Dihydrofolate -> NAD + Tetrahydrofolate | cytosol | 1.5.1.3 | - | -
Formate:tetrahydrofolate ligase (ADP-forming) | ATP + Formate + Tetrahydrofolate -> ADP + Phosphate + 10-Formyltetrahydrofolate | cytosol | 3.5.4.9, 6.3.4.3 | - | -
5,10-Methenyltetrahydrofolate 5-hydrolase(decyclizing) | H2O + 5-10-Methenyltetrahydrofolate <-> H+ + 10-Formyltetrahydrofolate | cytosol | 3.5.4.9, 6.3.4.3 | - | -
10-Formyltetrahydrofolate:L-methionyl-tRNA N-formyltransferase | 10-Formyltetrahydrofolate + L-Methionyl-tRNA -> H+ + Tetrahydrofolate + N-Formylmethionyl-tRNA | cytosol | 2.1.2.9 | - | -
dihydrofolate reductase | 2 NADP + Tetrahydrofolate -> 2 NADPH + 2 H+ + Folate | cytosol | 1.5.1.3 | - | -
5,6,7,8-Tetrahydrofolate:NAD+ oxidoreductase | 2 NAD + Tetrahydrofolate <-> 2 NADH + 2 H+ + Folate | cytosol | 1.5.1.3 | - | -
5,6,7,8-Tetrahydrofolate:NADP+ oxidoreductase | NADPH + H+ + Dihydrofolate -> NADP + Tetrahydrofolate | cytosol | 1.5.1.3 | - | -
5,10-methylenetetrahydrofolate:NADP+ oxidoreductase | NADP + 5-10-Methylenetetrahydrofolate <-> NADPH + 5-10-Methenyltetrahydrofolate | cytosol | 1.5.1.5 | - | -
rxn03005 | H2O + 5-10-Methenyltetrahydrofolate + GAR -> 2 H+ + Tetrahydrofolate + N-Formyl-GAR | cytosol | 2.1.2.2 | - | -
5-methyltetrahydrofolate:NADP+ oxidoreductase | NADPH + H+ + 5-10-Methylenetetrahydrofolate -> NADP + 5-Methyltetrahydrofolate | cytosol | 1.5.1.20, 1.7.99.5 | - | -
Dihydrofolate:NAD+ oxidoreductase | NAD + Dihydrofolate -> NADH + H+ + Folate | cytosol | 1.5.1.3 | - | -
Dihydrofolate:NADP+ oxidoreductase | NADP + Dihydrofolate -> NADPH + H+ + Folate | cytosol | 1.5.1.3 | - | -
5-Formyltetrahydrofolate cyclo-ligase (ADP-forming) | ATP + 5-Formyltetrahydrofolate -> ADP + Phosphate + 5-10-Methenyltetrahydrofolate | cytosol | 6.3.3.2 | - | -
5-Formiminotetrahydrofolate ammonia-lyase (cyclizing) | 2 H+ + 5-Formiminotetrahydrofolate -> NH3 + 5-10-Methenyltetrahydrofolate | cytosol | 4.3.1.4 | - | -
5-methyltetrahydrofolate:NAD+ oxidoreductase | NADH + H+ + 5-10-Methylenetetrahydrofolate -> NAD + 5-Methyltetrahydrofolate | cytosol | 1.5.1.20 | - | -